One subsystem of AGORA2 Kandleria vitulina DSM 20405, a genome-scale metabolic model of Kandleria vitulina DSM 20405, version 2.01: 51 reactions and 23 genes.
Reactions are grouped by the subsystem they have in other AGORA2 strains.

1. R07384
   CMP + 2 H+ + Plasmenylethanolamine <=> 1-Alkenyl-2-acylglycerol + CDP-ethanolamine(1-)  (cytoplasm)
   Genes: g.241318.CDS.1405

2. CDP-glycerol polyglycerophosphate glycerophosphotransferase
   N-Acetyl-beta-D-mannosaminyl-1,4-N-acetyl-D- glucosaminyldiphosphoundecaprenol + 45 CDPglycerol <=> 45 CMP + 45 H+ + Prenol-45n teichoic acid  (cytoplasm)

3. D-alanine-polyphosphoribitol ligase
   45 D-alanine + 45 ATP + Prenol-45n teichoic acid => 45 AMP + 45 H2O + 45 Diphosphate + Prenol-45n teichoic acid-alanine substituted  (cytoplasm)

4. Teichoic acid D-alanine substituted export
   Peptidoglycan polymer (n-1 subunits) + Prenol-45n teichoic acid-alanine substituted <=> glycerol teichoic acid (n=45), linked, D-ala substituted + Undecaprenyl phosphate  (cytoplasm)
   Genes: g.241318.CDS.1174 and g.241318.CDS.981

5. UDP-N-acetylglucosamine:undecaprenylphosphate N-acetylglucosamine -1-phosphate transferase, EC 2.7.8.33
   UDP-N-acetyl-alpha-D-glucosamine(2-) + Undecaprenyl phosphate => UMP + Undecaprenyl diphospho N-acetyl-glucosamine  (cytoplasm)
   Genes: g.241318.CDS.997

6. Minor teichoic acid synthesis (n=30)
   H2O + 30 UDP-N-acetyl-D-galactosamine(2-) + 30 UDPglucose <=> minor teichoic acid (acetylgalactosamine glucose phosphate, n=30) + 30 UDP + 30 UMP  (cytoplasm)

7. phospho-N-acetylmuramoyl-pentapeptide-transferase (gamma-glutamate), EC 2.7.8.13
   UDP-N-acetylmuramoyl-L-alanyl-gamma-D-glutamyl-L-lysyl-D-alanyl-D-alanine + Undecaprenyl phosphate => Undecaprenyl-diphospho-N-acetylmuramoyl-L-alanyl-gamma-D-glutamyl-L-lysyl-D-alanyl-D-alanine + UMP  (cytoplasm)
   Genes: g.241318.CDS.1405

8. UDP-N-acetylglucosamine-N-acetylmuramyl-(pentapeptide)pyrophosphoryl-undecaprenol N-acetylglucosamine transferase, EC 2.4.1.227
   Undecaprenyl-diphospho-N-acetylmuramoyl-L-alanyl-gamma-D-glutamyl-L-lysyl-D-alanyl-D-alanine + UDP-N-acetyl-alpha-D-glucosamine(2-) => H+ + Undecaprenyl-diphospho-N-acetylmuramoyl-(N-acetylglucosamine)-L-alanyl-gamma-D-glutamyl-L-lysyl-D-alanyl-D-alanine + UDP  (cytoplasm)
   Genes: g.241318.CDS.958

9. phospho-N-acetylmuramoyl-pentapeptide-transferase (meso-2,6-diaminopimelate), EC 2.7.8.13
   Undecaprenyl phosphate + UDP-N-acetylmuramoyl-L-alanyl-D-glutamyl-meso-2,6-diaminopimeloyl-D-alanyl-D-alanine => Undecaprenyl-diphospho-N-acetylmuramoyl-L-alanyl-D-glutamyl-meso-2,6-diaminopimeloyl-D-alanyl-D-alanine + UMP  (cytoplasm)
   Genes: g.241318.CDS.1405

10. UDP-N-acetylglucosamine-N-acetylmuramyl-(pentapeptide)pyrophosphoryl-undecaprenol N-acetylglucosamine transferase, EC 2.4.1.227
   UDP-N-acetyl-alpha-D-glucosamine(2-) + Undecaprenyl-diphospho-N-acetylmuramoyl-L-alanyl-D-glutamyl-meso-2,6-diaminopimeloyl-D-alanyl-D-alanine => H+ + Undecaprenyl-diphospho-N-acetylmuramoyl-(N-acetylglucosamine)-L-ala-D-glu-meso-2,6-diaminopimeloyl-D-ala-D-ala + UDP  (cytoplasm)
   Genes: g.241318.CDS.958

11. Peptidoglycan subunit synthesis
   Peptidoglycan polymer (n-1 subunits) + H+ + Undecaprenyl-diphospho-N-acetylmuramoyl-(N-acetylglucosamine)-L-ala-D-glu-meso-2,6-diaminopimeloyl-D-ala-D-ala => Peptidoglycan polymer (n subunits) + CO2 + Undecaprenyl diphosphate  (cytoplasm)
   Genes: g.241318.CDS.472

12. undecaprenyl-diphosphatase, EC 3.6.1.27
   H2O + Undecaprenyl diphosphate => H+ + phosphate + Undecaprenyl phosphate  (cytoplasm)
   Genes: g.241318.CDS.45

13. Teichoic acid glucose substituted export
   Peptidoglycan polymer (n-1 subunits) + Prenol-45n teichoic acid-glucose substituted <=> glycerol teichoic acid (n=45), linked, glucose substituted + Undecaprenyl phosphate  (cytoplasm)
   Genes: g.241318.CDS.981 and g.241318.CDS.1174

14. Teichoic acid unsubstituted export
   Peptidoglycan polymer (n-1 subunits) + Prenol-45n teichoic acid <=> glycerol teichoic acid (n=45), linked, unsubstituted + Undecaprenyl phosphate  (cytoplasm)
   Genes: g.241318.CDS.1174 and g.241318.CDS.981

15. Polyglycerol-phosphate alpha-glucosyltransferase
   Prenol-45n teichoic acid + 45 UDPglucose <=> 45 H+ + Prenol-45n teichoic acid-glucose substituted + 45 UDP  (cytoplasm)

16. Ethanolamine ammonia-lyase, EC 4.3.1.7
   Ethanolamine => Acetaldehyde + Ammonium  (cytoplasm)
   Genes: g.241318.CDS.655

17. glucosamine-1-phosphate N-acetyltransferase, EC 2.3.1.157
   Acetyl-CoA + D-Glucosamine 1-phosphate => N-Acetyl-D-glucosamine 1-phosphate + CoA + H+  (cytoplasm)
   Genes: (g.241318.CDS.672 or g.241318.CDS.1870) and g.241318.CDS.672

18. Hexadecanoyl(palmitoyl)-glycerol-3-phosphate O-acyltransferase
   Glycerol 3-phosphate + fa6coa,Iso-C16:0 CoA Isohexadecanoyl-CoA <=> 1-hexadecanoyl-sn-glycerol 3-phosphate + CoA  (cytoplasm)
   Genes: g.241318.CDS.445 and g.241318.CDS.519

19. isoheptadecanoyl-UDP-glucosyltransferase (monoglucosyl)
   1,2-Diisoheptadecanoyl-sn-glycerol + UDPglucose <=> H+ + Monoglucosyl-1,2 diisoheptadecanoylglycerol + UDP  (cytoplasm)

20. isoheptadecanoyl-UDP-glucosyltransferase (diglucosyl)
   Monoglucosyl-1,2 diisoheptadecanoylglycerol + UDPglucose <=> Diglucosyl-1,2 diisoheptadecanoylglycerol + H+ + UDP  (cytoplasm)

21. isoheptadecanoyl-lipoteichoic acid synthesis (n=24), linked, unsubstituted, EC 2.7.8.12
   24 CDPglycerol + Diglucosyl-1,2 diisoheptadecanoylglycerol <=> 24 CMP + 24 H+ + Isoheptadecanoyllipoteichoic acid (n=24), linked, unsubstituted  (cytoplasm)

22. Isoheptadecanoyl-lipoteichoic acid synthesis n=24 linked glucose substituted
   Isoheptadecanoyllipoteichoic acid (n=24), linked, unsubstituted + 24 UDPglucose <=> 24 H+ + Isoheptadecanoyllipoteichoic acid (n=24), linked, glucose substituted + 24 UDP  (cytoplasm)

23. Isoheptadecanoyl-lipoteichoic acid synthesis n=24 unlinked D-alanine substituted
   24 D-alanine + 24 ATP + Isoheptadecanoyllipoteichoic acid (n=24), linked, unsubstituted => 24 AMP + 24 H2O + Isoheptadecanoyllipoteichoic acid (n=24), linked, D-alanine substituted + 24 Diphosphate  (cytoplasm)

24. isoheptadecanoyl-lipoteichoic acid synthesis (n=24), linked, N-acetylglucosamine substituted, EC 2.7.8.-
   Isoheptadecanoyllipoteichoic acid (n=24), linked, unsubstituted + 24 UDP-N-acetyl-alpha-D-glucosamine(2-) <=> 24 H+ + Isoheptadecanoyllipoteichoic acid (n=24), linked, N-acetyl-D-glucosamine + 24 UDP  (cytoplasm)
   Genes: g.241318.CDS.997

25. phosphoglucosamine mutase, EC 5.4.2.10
   D-Glucosamine 1-phosphate <=> D-Glucosamine 6-phosphate  (cytoplasm)
   Genes: g.241318.CDS.1706

26. Stearoyl-glycerol-3-phosphate O-acyltransferase
   Glycerol 3-phosphate + Stearoyl-CoA (n-C18:0CoA) => 1-octadecanoyl-sn-glycerol 3-phosphate + CoA  (cytoplasm)
   Genes: g.241318.CDS.519 and g.241318.CDS.445

27. Stearoyl-UDP-glucosyltransferase monoglucosyl
   1,2-Diacyl-sn-glycerol (dioctadecanoyl, n-C18:0) + UDPglucose => H+ + Monoglucosyl-1,2 distearoylglycerol + UDP  (cytoplasm)

28. Stearoyl-UDP-glucosyltransferase diglucosyl
   Monoglucosyl-1,2 distearoylglycerol + UDPglucose => Diglucosyl-1,2 distearoylglycerol + H+ + UDP  (cytoplasm)

29. stearoyl-lipoteichoic acid synthesis (n=24), linked, unsubstituted, EC 2.7.8.12
   24 CDPglycerol + Diglucosyl-1,2 distearoylglycerol <=> 24 CMP + 24 H+ + Stearoyllipoteichoic acid (n=24), linked, unsubstituted  (cytoplasm)

30. Stearoyl-lipoteichoic acsd synthesis n=24 linked glucose substituted
   Stearoyllipoteichoic acid (n=24), linked, unsubstituted + 24 UDPglucose <=> 24 H+ + Stearoyllipoteichoic acid (n=24), linked, glucose substituted + 24 UDP  (cytoplasm)

31. Stearoyl-lipoteichoic acid synthesis n=24 unlinked D-alanine substituted
   24 D-alanine + 24 ATP + Stearoyllipoteichoic acid (n=24), linked, unsubstituted => 24 AMP + 24 H2O + 24 Diphosphate + Stearoyllipoteichoic acid (n=24), linked, D-alanine substituted  (cytoplasm)

32. stearoyl-lipoteichoic acid synthesis (n=24), linked, N-acetylglucosamine substituted, EC 2.7.8.-
   Stearoyllipoteichoic acid (n=24), linked, unsubstituted + 24 UDP-N-acetyl-alpha-D-glucosamine(2-) <=> 24 H+ + Stearoyllipoteichoic acid (n=24), linked, N-acetyl-D-glucosamine + 24 UDP  (cytoplasm)
   Genes: g.241318.CDS.997

33. Tetradecanoyl-CoA(myristoyl)-glycerol-3-phosphate O-acyltransferase
   Glycerol 3-phosphate + Tetradecanoyl-CoA (n-C14:0CoA) <=> 1-tetradecanoyl-sn-glycerol 3-phosphate + CoA  (cytoplasm)
   Genes: g.241318.CDS.519 and g.241318.CDS.445

34. dTDP-4-amino-4,6-dideoxy-D-glucose transaminase, EC 2.6.1.59
   dTDP-4-dehydro-6-deoxy-alpha-D-glucose(2-) + L-glutamate => 2-Oxoglutarate + dTDP-4-amino-4,6-dideoxy-D-galactose  (cytoplasm)
   Genes: g.241318.CDS.868

35. DTDP-4-Dehydrorhamnose 3, 5-Epimerase, EC 5.1.3.13
   dTDP-4-dehydro-6-deoxy-alpha-D-glucose(2-) => dTDP-4-dehydro-6-deoxy-L-mannose(2-)  (cytoplasm)
   Genes: g.241318.CDS.1131

36. anteisoheptadecanoyl-lipoteichoic acid synthesis (n=24), linked, unsubstituted, EC 2.7.8.12
   24 CDPglycerol + Diglucosyl-1,2 dianteisoheptadecanoylglycerol <=> Anteisoheptadecanoyllipoteichoic acid (n=24), linked, unsubstituted + 24 CMP + 24 H+  (cytoplasm)

37. Anteisoheptadecanoyl-lipoteichoic acid synthesis n=24 linked glucose substituted
   Anteisoheptadecanoyllipoteichoic acid (n=24), linked, unsubstituted + 24 UDPglucose <=> Anteisoheptadecanoyllipoteichoic acid (n=24), linked, glucose substituted + 24 H+ + 24 UDP  (cytoplasm)

38. Anteisoheptadecanoyl-lipoteichoic acid synthesis n=24 unlinked D-alanine substituted
   Anteisoheptadecanoyllipoteichoic acid (n=24), linked, unsubstituted + 24 D-alanine + 24 ATP => Anteisoheptadecanoyllipoteichoic acid (n=24), linked, D-alanine substituted + 24 AMP + 24 H2O + 24 Diphosphate  (cytoplasm)

39. anteisoheptadecanoyl-lipoteichoic acid synthesis (n=24), linked, N-acetylglucosamine substituted, EC 2.7.8.-
   Anteisoheptadecanoyllipoteichoic acid (n=24), linked, unsubstituted + 24 UDP-N-acetyl-alpha-D-glucosamine(2-) <=> Anteisoheptadecanoyllipoteichoic acid (n=24), linked, N-acetyl-D-glucosamine + 24 H+ + 24 UDP  (cytoplasm)
   Genes: g.241318.CDS.997

40. myristoyl-lipoteichoic acid synthesis (n=24), linked, N-acetylglucosamine substituted, EC 2.7.8.-
   Myristoyllipoteichoic acid (n=24), linked, unsubstituted + 24 UDP-N-acetyl-alpha-D-glucosamine(2-) <=> 24 H+ + Myristoyllipoteichoic acid (n=24), linked, N-acetyl-D-glucosamine + 24 UDP  (cytoplasm)
   Genes: g.241318.CDS.997

41. palmitoyl-lipoteichoic acid synthesis (n=24), linked, N-acetylglucosamine substituted, EC 2.7.8.-
   Palmitoyllipoteichoic acid (n=24), linked, unsubstituted + 24 UDP-N-acetyl-alpha-D-glucosamine(2-) <=> 24 H+ + Palmitoyllipoteichoic acid (n=24), linked, N-acetyl-D-glucosamine + 24 UDP  (cytoplasm)
   Genes: g.241318.CDS.997

42. anteisopentadecanoyl-lipoteichoic acid synthesis (n=24), linked, N-acetylglucosamine substituted, EC 2.7.8.-
   Anteisopentadecanoyllipoteichoic acid (n=24), linked, unsubstituted + 24 UDP-N-acetyl-alpha-D-glucosamine(2-) <=> Anteisopentadecanoyllipoteichoic acid (n=24), linked, N-acetyl-D-glucosamine + 24 H+ + 24 UDP  (cytoplasm)
   Genes: g.241318.CDS.997

43. isotetradecanoyl-lipoteichoic acid synthesis (n=24), linked, N-acetylglucosamine substituted, EC 2.7.8.-
   Isotetradecanoyllipoteichoic acid (n=24), linked, unsubstituted + 24 UDP-N-acetyl-alpha-D-glucosamine(2-) <=> 24 H+ + Isotetradecanoyllipoteichoic acid (n=24), linked, N-acetyl-D-glucosamine + 24 UDP  (cytoplasm)
   Genes: g.241318.CDS.997

44. isopentadecanoyl-lipoteichoic acid synthesis (n=24), linked, N-acetylglucosamine substituted, EC 2.7.8.-
   Isopentadecanoyllipoteichoic acid (n=24), linked, unsubstituted + 24 UDP-N-acetyl-alpha-D-glucosamine(2-) <=> 24 H+ + Isopentadecanoyllipoteichoic acid (n=24), linked, N-acetyl-D-glucosamine + 24 UDP  (cytoplasm)
   Genes: g.241318.CDS.997

45. isohexadecanoyl-lipoteichoic acid synthesis (n=24), linked, N-acetylglucosamine substituted, EC 2.7.8.-
   Isohexadecanoyllipoteichoic acid (n=24), linked, unsubstituted + 24 UDP-N-acetyl-alpha-D-glucosamine(2-) <=> 24 H+ + Isohexadecanoyllipoteichoic acid (n=24), linked, N-acetyl-D-glucosamine + 24 UDP  (cytoplasm)
   Genes: g.241318.CDS.997

46. UDP-N-acetylenolpyruvoylglucosamine reductase, EC 1.1.1.158
   H+ + NADPH + UDP-N-acetyl-3-O-(1-carboxyvinyl)-D-glucosamine => NADP+ + UDP-N-acetylmuramate  (cytoplasm)
   Genes: g.241318.CDS.1877 or g.241318.CDS.883

47. UDP-N-acetylmuramoyl-L-alanine synthetase, EC 6.3.2.8
   L-alanine + ATP + UDP-N-acetylmuramate => ADP + H+ + phosphate + UDP-N-acetylmuramoyl-L-alanine  (cytoplasm)
   Genes: g.241318.CDS.8

48. UDP-N-acetylmuramoyl-L-alanyl-D-glutamate synthetase, EC 6.3.2.9
   ATP + D-Glutamate + UDP-N-acetylmuramoyl-L-alanine => ADP + H+ + phosphate + UDP-N-acetylmuramoyl-L-alanyl-D-glutamate  (cytoplasm)
   Genes: g.241318.CDS.1085

49. UDP-N-acetylmuramoyl-L-alanyl-D-glutamyl-meso-2,6-diaminopimelate synthetase, EC 6.3.2.13
   meso-2,6-Diaminoheptanedioate + ATP + UDP-N-acetylmuramoyl-L-alanyl-D-glutamate => ADP + H+ + phosphate + UDP-N-acetylmuramoyl-L-alanyl-D-gamma-glutamyl-meso-2,6-diaminopimelate  (cytoplasm)
   Genes: g.241318.CDS.833 or g.241318.CDS.702

50. UDP-N-acetylmuramoyl-L-alanyl-D-glutamyl-meso-2,6-diaminopimeloyl-D-alanyl-D-alanine synthetase, EC 6.3.2.15
   D-Alanyl-D-alanine + ATP + UDP-N-acetylmuramoyl-L-alanyl-D-gamma-glutamyl-meso-2,6-diaminopimelate => ADP + H+ + phosphate + UDP-N-acetylmuramoyl-L-alanyl-D-glutamyl-meso-2,6-diaminopimeloyl-D-alanyl-D-alanine  (cytoplasm)
   Genes: g.241318.CDS.1932

51. Undecaprenyl diphosphate synthase, EC 2.5.1.31
   Farnesyl diphosphate + 8 Isopentenyl diphosphate => 8 Diphosphate + Undecaprenyl diphosphate  (cytoplasm)
   Genes: g.241318.CDS.928

Subsystem: Cell wall biosynthesis